Glycolysis/gluconeogenesis in Gottschalkia acidurici 9a
Subsystem of AGORA2 Gottschalkia acidurici 9a, a genome-scale metabolic model of Gottschalkia acidurici 9a, version 2.01. It holds 20 reactions and 18 genes.
Reactions are grouped by the subsystem they have in other AGORA2 strains.

1. alcohol dehydrogenase (ethanol) (ALCD2x), EC 1.1.1.1, 1.1.1.71
   Ethanol + NAD+ <-> Acetaldehyde + H+ + NADH  (cytoplasm)
   Genes: Gottschalkia_acidurici_9a__.RAST.CDS.2810
   Rhea 25293; KEGG R00754; MetaNetX MNXR95725

2. Aldehyde Dehydrogenase (Acetaldehyde, NAD) (ALDD2x), EC 1.2.1.3, 1.2.1.5
   Acetaldehyde + H2O + NAD+ -> Acetate + 2 H+ + NADH  (cytoplasm)
   Genes: Gottschalkia_acidurici_9a__.RAST.CDS.2875
   Rhea 25297; KEGG R00710; MetaNetX MNXR95749

3. Acetate:CoA ligase (ADP-forming) (ACCOAL2), EC 6.2.1.13
   Acetate + ATP + CoA -> Acetyl-CoA + ADP + phosphate  (cytoplasm)
   MetaNetX MNXR9724

4. Enolase (ENO), EC 4.2.1.11
   D-Glycerate 2-phosphate <-> H2O + Phosphoenolpyruvate  (cytoplasm)
   Genes: Gottschalkia_acidurici_9a__.RAST.CDS.1111
   Rhea 10167; KEGG R00658; MetaNetX MNXR97932

5. Pyruvate Kinase (PYK), EC 2.7.1.40
   ADP + H+ + Phosphoenolpyruvate -> ATP + Pyruvate  (cytoplasm)
   Genes: Gottschalkia_acidurici_9a__.RAST.CDS.2115
   Rhea 18160; KEGG R00200; MetaNetX MNXR103371

6. phosphoenolpyruvate synthase (PPS), EC 2.7.9.2
   ATP + H2O + Pyruvate -> AMP + 2 H+ + Phosphoenolpyruvate + phosphate  (cytoplasm)
   Genes: Gottschalkia_acidurici_9a__.RAST.CDS.746
   MetaNetX MNXR4414

7. alpha-D-Glucose 6-phosphate ketol-isomerase (G6PI), EC 5.3.1.9
   D-Glucose 6-phosphate <-> beta-D-glucose 6-phosphate  (cytoplasm)
   Genes: Gottschalkia_acidurici_9a__.RAST.CDS.634
   MetaNetX MNXR69084

8. beta-D-Glucose 6-phosphate ketol-isomerase (G6PI3), EC 5.3.1.9
   beta-D-glucose 6-phosphate <-> D-Fructose 6-phosphate  (cytoplasm)
   Genes: Gottschalkia_acidurici_9a__.RAST.CDS.634
   MetaNetX MNXR82946

9. Phosphofructokinase (PFK), EC 2.7.1.11
   ATP + D-Fructose 6-phosphate -> ADP + D-Fructose 1,6-bisphosphate + H+  (cytoplasm)
   Genes: Gottschalkia_acidurici_9a__.RAST.CDS.2116
   MetaNetX MNXR102507

10. Fructose-Bisphosphate Aldolase (FBA), EC 4.1.2.13
   D-Fructose 1,6-bisphosphate <-> Dihydroxyacetone phosphate + Glyceraldehyde 3-phosphate  (cytoplasm)
   Genes: Gottschalkia_acidurici_9a__.RAST.CDS.183
   Rhea 14732; KEGG R01068; MetaNetX MNXR99459

11. Triose-Phosphate Isomerase (TPI), EC 5.3.1.1
   Dihydroxyacetone phosphate <-> Glyceraldehyde 3-phosphate  (cytoplasm)
   Genes: Gottschalkia_acidurici_9a__.RAST.CDS.1109
   KEGG R01015; MetaNetX MNXR104918

12. Glyceraldehyde-3-Phosphate Dehydrogenase (GAPD), EC 1.2.1.12, 1.2.1.59
   Glyceraldehyde 3-phosphate + NAD+ + phosphate <-> 3-Phospho-D-glyceroyl phosphate + H+ + NADH  (cytoplasm)
   Genes: Gottschalkia_acidurici_9a__.RAST.CDS.1107
   Rhea 10303; KEGG R01061; MetaNetX MNXR100040

13. Phosphoglycerate Kinase (PGK), EC 2.7.2.3
   3-Phospho-D-glycerate + ATP <-> 3-Phospho-D-glyceroyl phosphate + ADP  (cytoplasm)
   Genes: Gottschalkia_acidurici_9a__.RAST.CDS.1108
   Rhea 14804; KEGG R01512; MetaNetX MNXR102538

14. Fructose-Bisphosphatase (FBP), EC 3.1.3.11
   D-Fructose 1,6-bisphosphate + H2O -> D-Fructose 6-phosphate + phosphate  (cytoplasm)
   Genes: Gottschalkia_acidurici_9a__.RAST.CDS.185 or Gottschalkia_acidurici_9a__.RAST.CDS.2921
   MetaNetX MNXR99465

15. Glucose-6-Phosphate Isomerase (PGI), EC 5.3.1.9
   D-Glucose 6-phosphate <-> D-Fructose 6-phosphate  (cytoplasm)
   Genes: Gottschalkia_acidurici_9a__.RAST.CDS.634
   MetaNetX MNXR102535

16. glucose-1-phosphate adenylyltransferase (GLGC), EC 2.7.7.27
   ATP + D-Glucose 1-phosphate + H+ -> ADP alpha-D-glucoside(2-) + Diphosphate  (cytoplasm)
   Genes: Gottschalkia_acidurici_9a__.RAST.CDS.638 and Gottschalkia_acidurici_9a__.RAST.CDS.637
   MetaNetX MNXR33815

17. pyruvate dehydrogenase (dihydrolipoamide dehydrogenase) (PDHc), EC 1.8.1.4
   dihydrolipoamide + NAD+ -> H+ + lipoamide + NADH  (cytoplasm)
   Genes: Gottschalkia_acidurici_9a__.RAST.CDS.994
   MetaNetX MNXR55548

18. Phosphofructokinase (PFK_2), EC 2.7.1.11
   ATP + D-Tagatose 6-phosphate -> ADP + H+ + D-Tagatose 1,6-biphosphate  (cytoplasm)
   Genes: Gottschalkia_acidurici_9a__.RAST.CDS.2116
   MetaNetX MNXR4173

19. Phosphoglycerate Mutase (PGM), EC 5.4.2.1, 5.4.2.11, 5.4.2.12
   D-Glycerate 2-phosphate <-> 3-Phospho-D-glycerate  (cytoplasm)
   Genes: Gottschalkia_acidurici_9a__.RAST.CDS.1484 or Gottschalkia_acidurici_9a__.RAST.CDS.1110
   Rhea 15904; KEGG R01518; MetaNetX MNXR102547

20. D-Glyceraldehyde:NAD+ Oxidoreductase Ec:1.2.1.3 (r0392)
   D-Glyceraldehyde + H2O + NAD+ <-> D-glycerate + 2 H+ + NADH  (cytoplasm)
   Genes: Gottschalkia_acidurici_9a__.RAST.CDS.2875
   MetaNetX MNXR2740